Organism: Thermanaerosceptrum fracticalcis DRI-13, genome GCF_000746025.2 (Clostridia); 9 of 12 orthologous groups of one pathway present.

- ModA, ABC-type molybdate transport system, periplasmic component (COG0725): BR63_RS09395 (WP_034422063.1, 261 aa)
- ModB, ABC-type molybdate transport system, permease component (COG4149): BR63_RS09390 (WP_034422061.1, 224 aa)
- MoaA, GTP 3',8-cyclase MoaA (COG2896; EC 4.1.99.22): BR63_RS07785 (WP_034425185.1, 330 aa)
- MoaC, Molybdenum cofactor biosynthesis enzyme MoaC (COG0315; EC 4.6.1.17): BR63_RS19495 (WP_034425197.1, 160 aa)
- MoaD, Molybdopterin synthase sulfur carrier subunit MoaD (COG1977; EC 2.8.1.12): BR63_RS01925 (WP_034425415.1, 96 aa), BR63_RS07045 (WP_243270111.1, 76 aa), BR63_RS08455 (WP_034422016.1, 92 aa), BR63_RS13340 (WP_034425450.1, 95 aa)
- MobA, Molybdopterin-guanine dinucleotide biosynthesis protein A (COG0746; EC 2.7.7.77): BR63_RS10245 (WP_051966024.1, 195 aa)
- ThiF, Molybdopterin biosynthesis adenylyltransferase (COG0476; EC 2.7.7.80): BR63_RS07810 (WP_034425176.1, 245 aa)
- MoeA, Molybdopterin Mo-transferase (COG0303; EC 2.10.1.1): BR63_RS07800 (WP_081908300.1, 635 aa), BR63_RS07805 (WP_034425178.1, 408 aa), BR63_RS09305 (WP_034422038.1, 339 aa)
- MoaB, Molybdopterin adenylyltransferase MoaB/MogA (COG0521; EC 2.7.7.75): BR63_RS07775 (WP_034425187.1, 305 aa)
Not found in this genome: ModC (COG4148), MoaE (COG0314), MobB (COG1763)

Pathway or system: Molybdopterin biosynthesis.
